Valine, leucine and isoleucine degradation - Amycolatopsis rhizosphaerihabitans
KEGG pathway arhi00280
Organism: Amycolatopsis rhizosphaerihabitans (Prokaryotes > Bacteria > Actinomycetota > Amycolatopsis)
Derived from the reference map by orthology, which does not show that the pathway is active here.
Only part of this genome's gene assignments is listed here.
Class: Metabolism > Amino acid metabolism

[Reactions]
  4-Methyl-2-oxopentanoate + Thiamin diphosphate => 3-Methyl-1-hydroxybutyl-ThPP. 4-Methyl-2-oxopentanoate + Thiamin diphosphate <=> 3-Methyl-1-hydroxybutyl-ThPP + CO2 (R07601, EC 1.2.4.4). Catalysed by 2-oxoisovalerate dehydrogenase E1 component subunit alpha: pdhA (AB5I40_27450), pdhA (AB5I40_37185).
  3-Methyl-1-hydroxybutyl-ThPP + Enzyme N6-(lipoyl)lysine <=> [Dihydrolipoyllysine-residue (2-methylpropanoyl)transferase] S-(3-methylbutanoyl)dihydrolipoyllysine + Thiamin diphosphate (R07602, EC 1.2.4.4). Catalysed by 2-oxoisovalerate dehydrogenase E1 component subunit alpha: pdhA.
  Enzyme N6-(dihydrolipoyl)lysine => Enzyme N6-(lipoyl)lysine. Enzyme N6-(dihydrolipoyl)lysine + NAD+ <=> Enzyme N6-(lipoyl)lysine + NADH + H+ (R07618, EC 1.8.1.4). Catalysed by dihydrolipoyl dehydrogenase: lpdA (AB5I40_15885), lpdA (AB5I40_39730).
  (S)-3-Hydroxy-3-methylglutaryl-CoA => Acetoacetate. (S)-3-Hydroxy-3-methylglutaryl-CoA <=> Acetyl-CoA + Acetoacetate (R01360, EC 4.1.3.4). Catalysed by hydroxymethylglutaryl-CoA lyase: AB5I40_21755.
  3-Methyl-2-oxobutanoic acid + Thiamin diphosphate => 2-Methyl-1-hydroxypropyl-ThPP. 3-Methyl-2-oxobutanoic acid + Thiamin diphosphate <=> 2-Methyl-1-hydroxypropyl-ThPP + CO2 (R07599, EC 1.2.4.4). Catalysed by 2-oxoisovalerate dehydrogenase E1 component subunit alpha: pdhA.
  2-Methyl-1-hydroxypropyl-ThPP + Enzyme N6-(lipoyl)lysine <=> [Dihydrolipoyllysine-residue (2-methylpropanoyl)transferase] S-(2-methylpropanoyl)dihydrolipoyllysine + Thiamin diphosphate (R07600, EC 1.2.4.4). Catalysed by 2-oxoisovalerate dehydrogenase E1 component subunit alpha: pdhA.
  (S)-3-Methyl-2-oxopentanoic acid + Thiamin diphosphate => 2-Methyl-1-hydroxybutyl-ThPP. (S)-3-Methyl-2-oxopentanoic acid + Thiamin diphosphate <=> 2-Methyl-1-hydroxybutyl-ThPP + CO2 (R07603, EC 1.2.4.4). Catalysed by 2-oxoisovalerate dehydrogenase E1 component subunit alpha: pdhA.
  Enzyme N6-(lipoyl)lysine + 2-Methyl-1-hydroxybutyl-ThPP => [Dihydrolipoyllysine-residue (2-methylpropanoyl)transferase] S-(2-methylbutanoyl)dihydrolipoyllysine + Thiamin diphosphate. 2-Methyl-1-hydroxybutyl-ThPP + Enzyme N6-(lipoyl)lysine <=> [Dihydrolipoyllysine-residue (2-methylpropanoyl)transferase] S-(2-methylbutanoyl)dihydrolipoyllysine + Thiamin diphosphate (R07604, EC 1.2.4.4). Catalysed by 2-oxoisovalerate dehydrogenase E1 component subunit alpha: pdhA.
  Acetyl-CoA <=> Acetoacetyl-CoA. 2 Acetyl-CoA <=> CoA + Acetoacetyl-CoA (R00238, EC 2.3.1.9). Catalysed by acetyl-CoA C-acetyltransferase: AB5I40_33535.
  L-Valine <=> 3-Methyl-2-oxobutanoic acid. L-Valine + H2O + NAD+ <=> 3-Methyl-2-oxobutanoic acid + Ammonia + NADH + H+ (R01434, EC 1.4.1.23). Catalysed by valine dehydrogenase (NAD+): AB5I40_39665.
  L-3-Aminoisobutanoate <=> (S)-Methylmalonate semialdehyde. L-3-Aminoisobutanoate + 2-Oxoglutarate <=> (S)-Methylmalonate semialdehyde + L-Glutamate (R04188, EC 2.6.1.22). Catalysed by 4-aminobutyrate aminotransferase / (S)-3-amino-2-methylpropionate transaminase / 5-aminovalerate transaminase: gabT (AB5I40_20725).
